Phosphatidylglycerol biosynthesis in Legionella donaldsonii

Class: Phospholipid metabolism. Proteins placed by automatic annotation (unreviewed entries).

Sub-pathway: phosphatidylglycerol from CDP-diacylglycerol
Step 2 of 2: phosphatidylglycerophosphatase (EC 3.1.3.27). Genes: pgpA (NCTC13292_02154, A0A378JFF5)
  a 1,2-diacyl-sn-glycero-3-phospho-(1'-sn-glycero-3'-phosphate) + H2O = a 1,2-diacyl-sn-glycero-3-phospho-(1'-sn-glycerol) + phosphate [RHEA:33751]
